L-lysine degradation via saccharopine pathway in Kushneria marisflavi

Class: Amino-acid degradation. Proteins placed by automatic annotation (unreviewed entries).

Sub-pathway: glutaryl-CoA from L-lysine
Step 6 of 6: dihydrolipoyllysine-residue succinyltransferase (EC 2.3.1.61). Genes: B9H00_02115 (A0A240UKI6)
  N(6)-[(R)-dihydrolipoyl]-L-lysyl-[protein] + succinyl-CoA = N(6)-[(R)-S(8)-succinyldihydrolipoyl]-L-lysyl-[protein] + CoA [RHEA:15213]
